Organism: Erigeron canadensis
Source: MapMan bin assignment (PLAZA 5.0)

Genes assigned to this bin (1):
- ECA247G0973

MapMan bin: Photosynthesis > photophosphorylation > photosystem II > assembly > assembly factor (LPA1)
Identifier: 1.1.1.3.1
Parent bin: Photosynthesis > photophosphorylation > photosystem II > assembly
